Organism: Actinobacillus porcitonsillarum. Proteins placed by automatic annotation (unreviewed entries).

Sub-pathway: L-glutamate from L-proline
Step 2 of 2: L-glutamate gamma-semialdehyde dehydrogenase (EC 1.2.1.88); proline dehydrogenase (EC 1.5.5.2). Genes: DDU33_04130 (A0A2U8FID5)
  L-glutamate 5-semialdehyde + NAD(+) + H2O = L-glutamate + NADH + 2 H(+) [RHEA:30235]
  L-proline + a quinone = (S)-1-pyrroline-5-carboxylate + a quinol + H(+) [RHEA:23784]

Pathway: L-proline degradation into L-glutamate (amino-acid degradation) in Actinobacillus porcitonsillarum.
